Cell cycle organisation > DNA replication > elongation > DNA-tracking platform > sliding clamp protein (PCNA)
Brassica napus, MapMan bin assignment (PLAZA 5.0)

Identifier: 13.2.3.4.1
Parent bin: Cell cycle organisation > DNA replication > elongation > DNA-tracking platform

Genes assigned to this bin (4):
- C08p50640
- C05p05420
- C04p21270
- A05p15830
